Chorismate biosynthesis in Pararhodobacter oceanensis

Class: Metabolic intermediate biosynthesis. Proteins placed by automatic annotation (unreviewed entries).

Sub-pathway: chorismate from D-erythrose 4-phosphate and phosphoenolpyruvate
Step 2 of 7: 3-dehydroquinate synthase (EC 4.2.3.4). Genes: aroB (DDE20_10160, A0A2T8HTB8)
  7-phospho-2-dehydro-3-deoxy-D-arabino-heptonate = 3-dehydroquinate + phosphate [RHEA:21968]
Step 3 of 7: 3-dehydroquinate dehydratase (EC 4.2.1.10). Genes: aroQ (DDE20_10235, A0A2T8HT17)
  3-dehydroquinate = 3-dehydroshikimate + H2O [RHEA:21096]
Step 4 of 7: shikimate dehydrogenase (NADP(+)) (EC 1.1.1.25). Genes: aroE (DDE20_12250, A0A2T8HSC6)
  shikimate + NADP(+) = 3-dehydroshikimate + NADPH + H(+) [RHEA:17737]
Step 5 of 7: shikimate kinase (EC 2.7.1.71). Genes: aroK (DDE20_10155, A0A2T8HT21), aroK (DDE20_10005, A0A2T8HVE1)
  shikimate + ATP = 3-phosphoshikimate + ADP + H(+) [RHEA:13121]
Step 6 of 7: 3-phosphoshikimate 1-carboxyvinyltransferase (EC 2.5.1.19). Genes: aroA (DDE20_07320, A0A2T8HWT8)
  3-phosphoshikimate + phosphoenolpyruvate = 5-O-(1-carboxyvinyl)-3-phosphoshikimate + phosphate [RHEA:21256]
Step 7 of 7: chorismate synthase (EC 4.2.3.5). Genes: aroC (DDE20_04580, A0A2T8HVE3)
  5-O-(1-carboxyvinyl)-3-phosphoshikimate = chorismate + phosphate [RHEA:21020]
